Photorespiration

Organism: Citrullus lanatus
Source: Plant Reactome R-CLA-1119312; GO: photorespiration (GO:0009853)

Inferred computationally, by protein orthology, from the curated rice pathway; names of forms and residue numbers follow that pathway's proteins.

Parent pathway: Metabolism and regulation

Steps (the source gives no order; links and order are inferred where one step's product is used by another):

Step 1: glycine+5,10-CH2-THF -> serine+THF
Gly + 5,10-methylene-THF -> L-Ser + THF
Takes place in: mitochondrial matrix
Where:
  Gly = glycine
  5,10-methylene-THF = (6R)-5,10-methylenetetrahydrofolate(2-)
  L-Ser = L-serine zwitterion
  THF = (6S)-5,6,7,8-tetrahydrofolate(2-)
Leads to: step 2

Step 2: glycine+NAD+THF -> 5,10-ch2-THF+CO2+NH3+NADH
Gly + NAD+ + THF -> 5,10-methylene-THF + CO2 + NADH + NH3
Takes place in: mitochondrial matrix
Catalyst: GDC, glycine dehydrogenase (decarboxylating) activity (EC 1.4.4.2)
Where:
  GDC = complex of Cla016168, Cla021813, Ghost homologue of GDC-P, Ghost homologue of GDC-T
Leads to: step 1

Step 3: glycolate+O2 -> glyoxylate+H2O2
glycolate -> glyoxylate
Takes place in: peroxisomal matrix
Catalyst: Cla009782, (S)-2-hydroxy-acid oxidase activity (EC 1.1.3.15)
Leads to: step 4

Step 4: glyoxylate+glutamate -> glycine+alpha-ketoglutarate
L-Glu + glyoxylate -> Gly + 2OG
Takes place in: peroxisomal matrix
Catalyst: Homologues of GGAT, glycine:2-oxoglutarate transaminase activity (EC 2.6.1.4)
Where:
  L-Glu = L-glutamic acid
  2OG = 2-oxoglutarate(2-)
  Homologues of GGAT = any of Cla010052, Cla010051, Cla022747

Step 5: D-ribulose-1,5-bisphosphate+O2 -> 2-phosphoglycolate+3-phosphoglycerate
D-ribulose-1,5-bisphosphate + O2 -> 2-phosphoglycolate + 3PG
Takes place in: chloroplast
Catalyst: RuBisCO, ribulose-bisphosphate carboxylase activity (EC 4.1.1.39)
Where:
  D-ribulose-1,5-bisphosphate = D-ribose 1,5-bisphosphate
  2-phosphoglycolate = 2-phosphoglycolic acid
  3PG = 3-phosphonato-D-glycerate(3-)
  RuBisCO = complex of Cla020400, Cla003384

Genes (8): Cla003384, Cla009782, Cla010051, Cla010052, Cla016168, Cla020400, Cla021813, Cla022747